# Amino acid metabolism > degradation > branched-chain amino acid > leucine > methylcrotonoyl-CoA carboxylase heterodimer

Organism: Petunia axillaris
Source: MapMan bin assignment (PLAZA 5.0)

Amino acid metabolism > degradation > branched-chain amino acid > leucine > methylcrotonoyl-CoA carboxylase heterodimer > subunit alpha (1):
Peaxi162Scf00230g00099

Amino acid metabolism > degradation > branched-chain amino acid > leucine > methylcrotonoyl-CoA carboxylase heterodimer > subunit beta (1):
Peaxi162Scf00016g01935

Identifier: 4.2.7.5.1
Parent bin: Amino acid metabolism > degradation > branched-chain amino acid > leucine
Child terms with annotated genes: Amino acid metabolism > degradation > branched-chain amino acid > leucine > methylcrotonoyl-CoA carboxylase heterodimer > subunit alpha (1); Amino acid metabolism > degradation > branched-chain amino acid > leucine > methylcrotonoyl-CoA carboxylase heterodimer > subunit beta (1)
